EMBL GEMs Arenimonas donghaensis DSM 18148 HO3 R19: Citric Acid Cycle
Organism: Arenimonas donghaensis DSM 18148 HO3 R19
10 reactions and 12 genes.
The model file names no subsystems; reactions are grouped by the subsystem or pathway that their identifiers have in BiGG, VMH, KEGG or MetaCyc, so a group may be only a fragment of its pathway.

1. Oxoglutarate dehydrogenase (dihydrolipoamide S-succinyltransferase) (AKGDb), EC 2.3.1.61
   CoA + S Succinyldihydrolipoamide => Succinyl-CoA + Dihydrolipoamide  (cytosol)
   Genes: WP_034220538.1

2. Succinyl-CoA synthetase (ADP-forming) (SUCOAS), EC 6.2.1.5
   ATP + CoA + Succinate <=> ADP + Phosphate + Succinyl-CoA  (cytosol)
   Genes: WP_034225070.1 and WP_034225072.1

3. Fumarase (FUM), EC 4.2.1.2
   Fumarate + H2O <=> L-Malate  (cytosol)
   Genes: WP_034220075.1 or WP_034220531.1

4. Malate dehydrogenase (MDH), EC 1.1.1.37
   L-Malate + NAD+ <=> H+ + NADH + Oxaloacetate  (cytosol)
   Genes: WP_034225610.1

5. Citrate synthase (CS), EC 2.3.3.3
   Acetyl-CoA + H2O + Oxaloacetate => Citrate + CoA + H+  (cytosol)
   Genes: WP_034225383.1

6. Aconitase (ACONT), EC 4.2.1.3
   Citrate <=> Isocitrate  (cytosol)
   Genes: WP_034220419.1

7. Aconitase (half-reaction B, Isocitrate hydro-lyase) (ACONTb), EC 4.2.1.3
   Cis-Aconitate + H2O <=> Isocitrate  (cytosol)
   Genes: WP_034220419.1

8. Isocitrate dehydrogenase (NADP) (ICDHyr), EC 1.1.1.42
   Isocitrate + NADP+ <=> 2-Oxoglutarate + CO2 + NADPH  (cytosol)
   Genes: WP_034224708.1

9. 2-Oxogluterate dehydrogenase (AKGDH), EC 2.3.1.61
   2-Oxoglutarate + CoA + NAD+ => CO2 + NADH + Succinyl-CoA  (cytosol)
   Genes: (WP_034220537.1 and WP_034220538.1 and WP_034220540.1) or (WP_034220537.1 and WP_034220538.1 and WP_034222341.1)

10. Aconitase (half-reaction A, Citrate hydro-lyase) (ACONTa), EC 4.2.1.3
   Citrate <=> Cis-Aconitate + H2O  (cytosol)
   Genes: WP_034220419.1

Genes: WP_034220419.1, WP_034220538.1, WP_034220537.1, WP_034220540.1, WP_034222341.1, WP_034225383.1, WP_034220075.1, WP_034220531.1, WP_034224708.1, WP_034225610.1, WP_034225070.1, WP_034225072.1